Pathway: Folate transport and metabolism - Gilvimarinus japonicus
KEGG pathway gjp04981
Organism: Gilvimarinus japonicus (Prokaryotes > Bacteria > other Gammaproteobacteria > Gilvimarinus)
Projected from a reference pathway through KEGG orthologs, so not all of it need apply to this organism.
Only part of this genome's gene assignments is listed here.
Class: Organismal Systems > Digestive system

Genes
folA (R50076_29970): dihydrofolate reductase [K00287; EC 1.5.1.3]
metH (R50076_11650): 5-methyltetrahydrofolate--homocysteine methyltransferase [K00548; EC 2.1.1.13]
